Pathway: Ascorbate and aldarate metabolism - Pantoea agglomerans C410P1
KEGG pathway pagc00053
Organism: Pantoea agglomerans C410P1 (Prokaryotes > Bacteria > Enterobacteria > Pantoea)
Derived from the reference map by orthology, which does not show that the pathway is active here.
Class: Metabolism > Carbohydrate metabolism

## UDP-GlcA/GalA biosynthesis, UDP-Glc => UDP-GlcA => UDP-GalA (module M00999, complete in this genome)
(1) UDP-glucose => UDP-glucuronate. UDP-glucose + H2O + 2 NAD+ <=> UDP-glucuronate + 2 NADH + 2 H+ (R00286, EC 1.1.1.22). Catalysed by UDPglucose 6-dehydrogenase: BEE12_17605.
(2) UDP-glucuronate <=> UDP-D-galacturonate (R01385, EC 5.1.3.6). Catalysed by UDP-glucuronate 4-epimerase: BEE12_17600.

## Further reactions
  Ascorbate => L-Ascorbate 6-phosphate. Protein N(pi)-phospho-L-histidine + Ascorbate <=> Protein histidine + L-Ascorbate 6-phosphate (R07671, EC 2.7.1.194). Catalysed by ascorbate PTS system EIIA or EIIAB component: BEE12_16450, cmtB (BEE12_20530); ascorbate PTS system EIIB component: BEE12_16430, BEE12_20535; ascorbate PTS system EIIC component: BEE12_16435, BEE12_20540.
  L-Ribulose 5-phosphate <=> D-Xylulose 5-phosphate (R05850, EC 5.1.3.4). Catalysed by L-ribulose-5-phosphate 4-epimerase: BEE12_17365.
  D-Glucuronolactone <=> D-Glucarate. D-Glucuronolactone + NAD+ + 2 H2O <=> D-Glucarate + NADH + H+ (R02957, EC 1.2.1.3). Catalysed by aldehyde dehydrogenase (NAD+): BEE12_00085.
  D-Glucarate <=> 5-Dehydro-4-deoxy-D-glucarate. D-Glucarate <=> 5-Dehydro-4-deoxy-D-glucarate + H2O (R02752, EC 4.2.1.40). Catalysed by glucarate dehydratase: BEE12_02900.
  2,5-Dioxopentanoate <=> 2-Oxoglutarate. 2,5-Dioxopentanoate + NADP+ + H2O <=> 2-Oxoglutarate + NADPH + H+ (R00264, EC 1.2.1.3). Catalysed by aldehyde dehydrogenase (NAD+): BEE12_00085.
  5-Dehydro-4-deoxy-D-glucarate <=> 2-Hydroxy-3-oxopropanoate + Pyruvate. 5-Dehydro-4-deoxy-D-glucarate <=> Pyruvate + 2-Hydroxy-3-oxopropanoate (R02754, EC 4.1.2.20). Catalysed by 2-dehydro-3-deoxyglucarate aldolase: BEE12_02895.
  2-Hydroxy-3-oxopropanoate + Pyruvate <=> 2-Dehydro-3-deoxy-D-glucarate (R03277, EC 4.1.2.20). Catalysed by 2-dehydro-3-deoxyglucarate aldolase: BEE12_02895.
  D-Glucarate <=> 2-Dehydro-3-deoxy-D-glucarate. D-Glucarate <=> 2-Dehydro-3-deoxy-D-glucarate + H2O (R08056, EC 4.2.1.40). Catalysed by glucarate dehydratase: BEE12_02900.
  L-Galactonate => D-Tagaturonate. L-Galactonate + NAD+ <=> D-Tagaturonate + NADH + H+ (R12146, EC 1.1.1.414). Catalysed by L-galactonate 5-dehydrogenase: BEE12_05865.
  L-Arabinono-1,4-lactone <=> L-Arabinonate. L-Arabinono-1,4-lactone + H2O <=> L-Arabinonate (R02526, EC 3.1.1.15). Catalysed by L-arabinonolactonase: BEE12_12910.
  D-Galactarate <=> 5-Dehydro-4-deoxy-D-glucarate. D-Galactarate <=> 5-Dehydro-4-deoxy-D-glucarate + H2O (R05608, EC 4.2.1.42). Catalysed by galactarate dehydratase: BEE12_02915.

## Compounds on the reference map, across all species
Pyruvate; 2-Oxoglutarate; UDP-glucose; Ascorbate; GDP-mannose; myo-Inositol; UDP-glucuronate; D-Glucuronate; D-Arabinose; D-Xylulose 5-phosphate; L-Arabinose; D-Galacturonate; 2,5-Dioxopentanoate; L-Arabinonate; D-Tagaturonate; UDP-D-galacturonate; 3-Dehydro-L-gulonate; D-Arabinono-1,4-lactone; 5-Dehydro-4-deoxy-D-glucarate; 2-Dehydro-3-deoxy-L-arabinonate; L-Gulonate; D-Glucarate; D-Arabinonate; D-Galactarate; L-Gulono-1,4-lactone; Monodehydroascorbate; L-Ribulose 5-phosphate; L-Arabinono-1,4-lactone; L-Galactono-1,4-lactone; 2-Hydroxy-3-oxopropanoate; Threonate; L-Galactose; GDP-L-galactose; D-Glucuronolactone; beta-D-Glucuronoside; 3-Dehydro-L-threonate; L-xylo-Hexulonolactone; L-Xylulose 5-phosphate; 2-Dehydro-3-deoxy-D-xylonate; 2-Dehydro-3-deoxy-D-glucarate; 1-Phospho-alpha-D-galacturonate; (4R,5S)-4,5,6-Trihydroxy-2,3-dioxohexanoate; D-Glucuronate 1-phosphate; L-Xylonate; L-Lyxonate; Dehydroascorbate; Dehydro-D-arabinono-1,4-lactone; 3-Dehydro-L-gulonate 6-phosphate; L-Gulose; L-Gulose 1-phosphate; GDP-L-gulose; beta-L-Galactose 1-phosphate; L-Galactonate; L-Ascorbate 6-phosphate; D-Galactaro-1,5-lactone; D-Galactaro-1,4-lactone; L-Galactono-1,5-lactone

## Modules complete in this genome
  UDP-GlcA/GalA biosynthesis, UDP-Glc => UDP-GlcA => UDP-GalA (M00999)

## Related pathways
  Citrate cycle (TCA cycle); Pentose and glucuronate interconversions; Fructose and mannose metabolism; Amino sugar and nucleotide sugar metabolism; Glyoxylate and dicarboxylate metabolism
